A KEGG organism pathway
Organism: Stenotrophomonas cyclobalanopsidis (Prokaryotes > Bacteria > other Gammaproteobacteria > Stenotrophomonas)
Genes are placed on KEGG's reference pathway by orthology. The organism may not use every step.
Only part of this genome's gene assignments is listed here.

Reactions
* Trinitrotoluene => 4-Hydroxylamino-2,6-dinitrotoluene. Trinitrotoluene + 2 NADPH + 2 H+ <=> 4-Hydroxylamino-2,6-dinitrotoluene + 2 NADP+ + H2O (R08014, EC 1.-.-.-). Catalysed by N-ethylmaleimide reductase: AB1723_06895.
* Trinitrotoluene => 4-Hydroxylamino-2,6-dinitrotoluene. Trinitrotoluene + 2 NADH + 2 H+ <=> 4-Hydroxylamino-2,6-dinitrotoluene + 2 NAD+ + H2O (R08017, EC 1.-.-.-). Catalysed by N-ethylmaleimide reductase: AB1723_06895.
* Trinitrotoluene => 2-Hydroxylamino-4,6-dinitrotoluene. Trinitrotoluene + 2 NADH + 2 H+ <=> 2-Hydroxylamino-4,6-dinitrotoluene + 2 NAD+ + H2O (R08042, EC 1.-.-.-). Catalysed by N-ethylmaleimide reductase: AB1723_06895.

The pathway described above: Nitrotoluene degradation - Stenotrophomonas cyclobalanopsidis
KEGG pathway scyc00633
Class: Metabolism > Xenobiotics biodegradation and metabolism
